Nucleotides and nucleic acids in Ulvibacter litoralis DSM 16195
Subsystem of EMBL GEMs Ulvibacter litoralis DSM 16195, a genome-scale metabolic model of Ulvibacter litoralis DSM 16195. It holds 3 reactions and 3 genes.
The model file names no subsystems; reactions are grouped by the subsystem or pathway that their identifiers have in BiGG, VMH, KEGG or MetaCyc, so a group may be only a fragment of its pathway.

1. Deoxycytidine kinase (ADADir), EC 2.7.1.145, 2.7.1.213, 2.7.1.74
   ATP + Deoxycytidine => ADP + DCMP + H+  (cytosol)
   Genes: WP_093144016.1

2. Deoxyinosine kinase (DINSK)
   ATP + Deoxyinosine => ADP + DIMP  (cytosol)
   Genes: WP_093145360.1

3. Phosphoribosylaminoimidazole synthetase (PRAIS_1), EC 6.3.3.1
   ATP + 2-(Formamido)-N1-(5-phospho-D-ribosyl)acetamidine => ADP + 5-amino-1-(5-phospho-D-ribosyl)imidazole + H+ + Phosphate  (cytosol)
   Genes: WP_093144363.1